Pathway: Fatty acid biosynthesis - Subtercola endophyticus
KEGG pathway suba00061
Organism: Subtercola endophyticus (Prokaryotes > Bacteria > Actinomycetota > Subtercola)
Genes are placed on KEGG's reference pathway by orthology. The organism may not use every step.
Class: Metabolism > Lipid metabolism

Fatty acid biosynthesis, initiation (module M00082, partly present):
(1) Acetyl-CoA <=> Malonyl-CoA. ATP + Acetyl-CoA + HCO3- <=> ADP + Orthophosphate + Malonyl-CoA (R00742, EC 6.4.1.2). Catalysed by acetyl-CoA/propionyl-CoA/long-chain acyl-CoA carboxylase, biotin carboxylase, biotin carboxyl carrier protein: LQ955_12000.
(2) Malonyl-CoA => Malonyl-[acyl-carrier protein]. Malonyl-CoA + Acyl-carrier protein <=> CoA + Malonyl-[acyl-carrier protein] (R01626, EC 2.3.1.39). Catalysed by [acyl-carrier-protein] S-malonyltransferase: LQ955_05235.
(3) From the substrate of step 1: Acetyl-CoA => Acetyl-[acyl-carrier protein]. Reaction R01624. No gene is listed for this step.
(4) Acetyl-[acyl-carrier protein] + Malonyl-[acyl-carrier protein] => Acetoacetyl-[acp]. Acetyl-[acyl-carrier protein] + Malonyl-[acyl-carrier protein] <=> Acetoacetyl-[acp] + CO2 + Acyl-carrier protein (R04355, EC 2.3.1.179). Catalysed by 3-oxoacyl-[acyl-carrier-protein] synthase II: LQ955_05220, LQ955_19770.
  Alternative to steps 3-4: Acetyl-CoA + Malonyl-[acyl-carrier protein] => Acetoacetyl-[acp]. Acetyl-CoA + Malonyl-[acyl-carrier protein] <=> Acetoacetyl-[acp] + CoA + CO2 (R10707, EC 2.3.1.180). Catalysed by 3-oxoacyl-[acyl-carrier-protein] synthase III: LQ955_05230.

Further reactions:
  Acetoacetyl-[acp] <=> (3R)-3-Hydroxybutanoyl-[acyl-carrier protein]. (3R)-3-Hydroxybutanoyl-[acyl-carrier protein] + NADP+ <=> Acetoacetyl-[acp] + NADPH + H+ (R04533, EC 1.1.1.100). Catalysed by 3-oxoacyl-[acyl-carrier protein] reductase: fabG (LQ955_06320), LQ955_09330, LQ955_14120, LQ955_17935.
  Butyryl-[acp] + Malonyl-[acyl-carrier protein] => 3-Oxohexanoyl-[acp]. Butyryl-[acp] + Malonyl-[acyl-carrier protein] <=> 3-Oxohexanoyl-[acp] + CO2 + Acyl-carrier protein (R04952, EC 2.3.1.179). Catalysed by 3-oxoacyl-[acyl-carrier-protein] synthase II: LQ955_05220, LQ955_19770.
  3-Oxohexanoyl-[acp] <=> (3R)-3-Hydroxyhexanoyl-[acyl-carrier protein]. (3R)-3-Hydroxyhexanoyl-[acyl-carrier protein] + NADP+ <=> 3-Oxohexanoyl-[acp] + NADPH + H+ (R04953, EC 1.1.1.100). Catalysed by 3-oxoacyl-[acyl-carrier protein] reductase: fabG, LQ955_09330, LQ955_14120, LQ955_17935.
  Hexanoyl-[acp] + Malonyl-[acyl-carrier protein] => 3-Oxooctanoyl-[acp]. Hexanoyl-[acp] + Malonyl-[acyl-carrier protein] <=> 3-Oxooctanoyl-[acp] + CO2 + Acyl-carrier protein (R04957, EC 2.3.1.179). Catalysed by 3-oxoacyl-[acyl-carrier-protein] synthase II: LQ955_05220, LQ955_19770.
  3-Oxooctanoyl-[acp] <=> (3R)-3-Hydroxyoctanoyl-[acyl-carrier protein]. (3R)-3-Hydroxyoctanoyl-[acyl-carrier protein] + NADP+ <=> 3-Oxooctanoyl-[acp] + NADPH + H+ (R04536, EC 1.1.1.100). Catalysed by 3-oxoacyl-[acyl-carrier protein] reductase: fabG, LQ955_09330, LQ955_14120, LQ955_17935.
  Octanoyl-[acp] + Malonyl-[acyl-carrier protein] => 3-Oxodecanoyl-[acp]. Octanoyl-[acp] + Malonyl-[acyl-carrier protein] <=> 3-Oxodecanoyl-[acp] + CO2 + Acyl-carrier protein (R04960, EC 2.3.1.179). Catalysed by 3-oxoacyl-[acyl-carrier-protein] synthase II: LQ955_05220, LQ955_19770.
  3-Oxodecanoyl-[acp] <=> (3R)-3-Hydroxydecanoyl-[acyl-carrier protein]. (3R)-3-Hydroxydecanoyl-[acyl-carrier protein] + NADP+ <=> 3-Oxodecanoyl-[acp] + NADPH (R04534, EC 1.1.1.100). Catalysed by 3-oxoacyl-[acyl-carrier protein] reductase: fabG, LQ955_09330, LQ955_14120, LQ955_17935.
  Decanoyl-[acp] + Malonyl-[acyl-carrier protein] => 3-Oxododecanoyl-[acp]. Decanoyl-[acp] + Malonyl-[acyl-carrier protein] <=> 3-Oxododecanoyl-[acp] + CO2 + Acyl-carrier protein (R04963, EC 2.3.1.179). Catalysed by 3-oxoacyl-[acyl-carrier-protein] synthase II: LQ955_05220, LQ955_19770.
  3-Oxododecanoyl-[acp] <=> (3R)-3-Hydroxydodecanoyl-[acyl-carrier protein]. (3R)-3-Hydroxydodecanoyl-[acyl-carrier protein] + NADP+ <=> 3-Oxododecanoyl-[acp] + NADPH + H+ (R04964, EC 1.1.1.100). Catalysed by 3-oxoacyl-[acyl-carrier protein] reductase: fabG, LQ955_09330, LQ955_14120, LQ955_17935.
  Dodecanoyl-[acyl-carrier protein] + Malonyl-[acyl-carrier protein] => 3-Oxotetradecanoyl-[acp]. Dodecanoyl-[acyl-carrier protein] + Malonyl-[acyl-carrier protein] <=> 3-Oxotetradecanoyl-[acp] + CO2 + Acyl-carrier protein (R04726, EC 2.3.1.179). Catalysed by 3-oxoacyl-[acyl-carrier-protein] synthase II: LQ955_05220, LQ955_19770.
  3-Oxotetradecanoyl-[acp] <=> (3R)-3-Hydroxytetradecanoyl-[acyl-carrier protein]. (3R)-3-Hydroxytetradecanoyl-[acyl-carrier protein] + NADP+ <=> 3-Oxotetradecanoyl-[acp] + NADPH + H+ (R04566, EC 1.1.1.100). Catalysed by 3-oxoacyl-[acyl-carrier protein] reductase: fabG, LQ955_09330, LQ955_14120, LQ955_17935.
  Tetradecanoyl-[acp] + Malonyl-[acyl-carrier protein] => 3-Oxohexadecanoyl-[acp]. Tetradecanoyl-[acp] + Malonyl-[acyl-carrier protein] <=> 3-Oxohexadecanoyl-[acp] + CO2 + Acyl-carrier protein (R04968, EC 2.3.1.179). Catalysed by 3-oxoacyl-[acyl-carrier-protein] synthase II: LQ955_05220, LQ955_19770.
  3-Oxohexadecanoyl-[acp] <=> (3R)-3-Hydroxypalmitoyl-[acyl-carrier protein]. (3R)-3-Hydroxypalmitoyl-[acyl-carrier protein] + NADP+ <=> 3-Oxohexadecanoyl-[acp] + NADPH + H+ (R04543, EC 1.1.1.100). Catalysed by 3-oxoacyl-[acyl-carrier protein] reductase: fabG, LQ955_09330, LQ955_14120, LQ955_17935.
  Hexadecanoic acid => Palmitoyl-CoA. ATP + Hexadecanoic acid + CoA <=> AMP + Palmitoyl-CoA + Diphosphate (R01280, EC 6.2.1.3). Catalysed by long-chain-fatty-acid---CoA ligase: LQ955_02845, LQ955_05665, LQ955_07040, LQ955_14155, LQ955_17385.
  Acyl-[acyl-carrier protein] + Malonyl-[acyl-carrier protein] => 3-Oxoacyl-[acyl-carrier protein]. Acyl-[acyl-carrier protein] + Malonyl-[acyl-carrier protein] <=> 3-Oxoacyl-[acyl-carrier protein] + CO2 + Acyl-carrier protein (R02768, EC 2.3.1.179). Catalysed by 3-oxoacyl-[acyl-carrier-protein] synthase II: LQ955_05220, LQ955_19770.
  3-Oxoacyl-[acyl-carrier protein] <=> (3R)-3-Hydroxyacyl-[acyl-carrier protein]. (3R)-3-Hydroxyacyl-[acyl-carrier protein] + NADP+ <=> 3-Oxoacyl-[acyl-carrier protein] + NADPH + H+ (R02767, EC 1.1.1.100). Catalysed by 3-oxoacyl-[acyl-carrier protein] reductase: fabG, LQ955_09330, LQ955_14120, LQ955_17935.
  Hexadecanoyl-[acp] + Malonyl-[acyl-carrier protein] => 3-Oxostearoyl-[acp]. Hexadecanoyl-[acp] + Malonyl-[acyl-carrier protein] <=> 3-Oxostearoyl-[acp] + Acyl-carrier protein + CO2 (R07762, EC 2.3.1.179). Catalysed by 3-oxoacyl-[acyl-carrier-protein] synthase II: LQ955_05220, LQ955_19770.
  3-Oxostearoyl-[acp] <=> (3R)-3-Hydroxyoctadecanoyl-[acyl-carrier protein]. 3-Oxostearoyl-[acp] + NADPH + H+ <=> (3R)-3-Hydroxyoctadecanoyl-[acyl-carrier protein] + NADP+ (R07763, EC 1.1.1.100). Catalysed by 3-oxoacyl-[acyl-carrier protein] reductase: fabG, LQ955_09330, LQ955_14120, LQ955_17935.
  Long-chain fatty acid => Long-chain acyl-CoA. ATP + Long-chain fatty acid + CoA <=> AMP + Diphosphate + Long-chain acyl-CoA (R00390, EC 6.2.1.3). Catalysed by long-chain-fatty-acid---CoA ligase: LQ955_02845, LQ955_05665, LQ955_07040, LQ955_14155, LQ955_17385.

Other genes on the map:
  LQ955_05225: acyl carrier protein [K02078]

Modules complete in this genome:
  beta-Oxidation, acyl-CoA synthesis (M00086)
